Organism: Belliella buryatensis. Proteins placed by automatic annotation (unreviewed entries).

Member: 6-carboxytetrahydropterin synthase (EC 4.1.2.50). Genes: SAMN06295967_10811 (A0A239DSE2), SAMN06295967_114100 (A0A239G551)
  7,8-dihydroneopterin 3'-triphosphate + H2O = 6-carboxy-5,6,7,8-tetrahydropterin + triphosphate + acetaldehyde + 2 H(+) [RHEA:27966]
Member: 7-carboxy-7-deazaguanine synthase (EC 4.3.99.3). Genes: queE (SAMN06295967_10819, A0A239DTP8)
  6-carboxy-5,6,7,8-tetrahydropterin + H(+) = 7-carboxy-7-carbaguanine + NH4(+) [RHEA:27974]

Pathway: 7-cyano-7-deazaguanine biosynthesis (purine metabolism) in Belliella buryatensis.
